# Cysteine and methionine metabolism - Panicum hallii (Hall's panicgrass)
KEGG pathway phai00270
Organism: Panicum hallii (Hall's panicgrass) (Eukaryotes > Plants > Monocots > Grass family)
The steps and any description are KEGG's general ones. This genome's genes are matched to them by orthology.
Class: Metabolism > Amino acid metabolism

## Methionine salvage pathway (module M00034, complete in this genome)
Step 1: L-Methionine => S-Adenosyl-L-methionine. Orthophosphate + Diphosphate + S-Adenosyl-L-methionine <=> ATP + L-Methionine + H2O (R00177, EC 2.5.1.6). Catalysed by S-adenosylmethionine synthetase: 112875007, 112885019, 112893219, 112895814.
Step 2: S-Adenosyl-L-methionine => S-Adenosylmethioninamine. S-Adenosyl-L-methionine + H+ <=> S-Adenosylmethioninamine + CO2 (R00178, EC 4.1.1.50). Catalysed by S-adenosylmethionine decarboxylase: 112874602, 112883108, 112885098, 112899195.
Step 3: S-Adenosylmethioninamine => 5'-Methylthioadenosine. S-Adenosylmethioninamine + Putrescine <=> 5'-Methylthioadenosine + Spermidine (R01920, EC 2.5.1.16). Catalysed by spermidine synthase: 112883037, 112889392, 112892329.
Step 4: 5'-Methylthioadenosine => 5-Methylthio-D-ribose. 5'-Methylthioadenosine + H2O <=> Adenine + 5-Methylthio-D-ribose (R01401, EC 3.2.2.16). Catalysed by 5'-methylthioadenosine nucleosidase: 112888968.
Step 5: 5-Methylthio-D-ribose => S-Methyl-5-thio-D-ribose 1-phosphate. ATP + 5-Methylthio-D-ribose <=> ADP + S-Methyl-5-thio-D-ribose 1-phosphate (R04143, EC 2.7.1.100). Catalysed by 5-methylthioribose kinase: 112901625.
Step 6: S-Methyl-5-thio-D-ribose 1-phosphate <=> S-Methyl-5-thio-D-ribulose 1-phosphate (R04420, EC 5.3.1.23). Catalysed by methylthioribose-1-phosphate isomerase: 112903502.
Step 7: S-Methyl-5-thio-D-ribulose 1-phosphate => 2,3-Diketo-5-methylthiopentyl-1-phosphate. S-Methyl-5-thio-D-ribulose 1-phosphate <=> 2,3-Diketo-5-methylthiopentyl-1-phosphate + H2O (R07392, EC 4.2.1.109). Catalysed by methylthioribulose 1-phosphate dehydratase / enolase-phosphatase E1: 112902136, 112902675.
Step 8: 2,3-Diketo-5-methylthiopentyl-1-phosphate => 2-Hydroxy-3-keto-5-methylthiopentenyl-1-phosphate. Reaction R07393. No gene is listed for this step.
Step 9: 2-Hydroxy-3-keto-5-methylthiopentenyl-1-phosphate => 1,2-Dihydroxy-5-(methylthio)pent-1-en-3-one. Reaction R07394. No gene is listed for this step.
* Alternative to steps 8-9: 2,3-Diketo-5-methylthiopentyl-1-phosphate => 1,2-Dihydroxy-5-(methylthio)pent-1-en-3-one. 2,3-Diketo-5-methylthiopentyl-1-phosphate + H2O <=> 1,2-Dihydroxy-5-(methylthio)pent-1-en-3-one + Orthophosphate (R07395, EC 3.1.3.77). Catalysed by methylthioribulose 1-phosphate dehydratase / enolase-phosphatase E1: 112902136, 112902675.
Step 10: 1,2-Dihydroxy-5-(methylthio)pent-1-en-3-one => 4-Methylthio-2-oxobutanoic acid. 1,2-Dihydroxy-5-(methylthio)pent-1-en-3-one + Oxygen <=> 4-Methylthio-2-oxobutanoic acid + Formate (R07364, EC 1.13.11.54). Catalysed by 1,2-dihydroxy-3-keto-5-methylthiopentene dioxygenase: 112873910, 112877802, 112900549.
Step 11: 4-Methylthio-2-oxobutanoic acid => L-Methionine. 4-Methylthio-2-oxobutanoic acid + L-Glutamate <=> L-Methionine + 2-Oxoglutarate (R07396, EC 2.6.1.5). Catalysed by tyrosine aminotransferase: 112885573, 112901542, 112902250, 112903204. Alternatively: L-Glutamine + 4-Methylthio-2-oxobutanoic acid <=> 2-Oxoglutaramate + L-Methionine (R12507, EC 2.6.1.117). Catalysed by L-glutamine---4-(methylsulfanyl)-2-oxobutanoate aminotransferase: 112879982.

## Methionine biosynthesis, aspartate => homoserine => methionine (module M00017, complete in this genome)
Step 1: L-Aspartate => 4-Phospho-L-aspartate. ATP + L-Aspartate <=> ADP + 4-Phospho-L-aspartate (R00480, EC 2.7.2.4). Catalysed by aspartate kinase: 112878279, 112883147, 112895656; bifunctional aspartokinase / homoserine dehydrogenase 1: 112880340.
Step 2: 4-Phospho-L-aspartate => L-Aspartate 4-semialdehyde. L-Aspartate 4-semialdehyde + Orthophosphate + NADP+ <=> 4-Phospho-L-aspartate + NADPH + H+ (R02291, EC 1.2.1.11). Catalysed by aspartate-semialdehyde dehydrogenase: 112875400.
Step 3: L-Aspartate 4-semialdehyde <=> L-Homoserine. L-Homoserine + NAD+ <=> L-Aspartate 4-semialdehyde + NADH + H+ (R01773, EC 1.1.1.3). Catalysed by homoserine dehydrogenase: 112886174, 112902496; bifunctional aspartokinase / homoserine dehydrogenase 1: 112880340. Alternatively: L-Homoserine + NADP+ <=> L-Aspartate 4-semialdehyde + NADPH + H+ (R01775, EC 1.1.1.3). Catalysed by homoserine dehydrogenase: 112886174, 112902496; bifunctional aspartokinase / homoserine dehydrogenase 1: 112880340.
Step 4: L-Homoserine <=> O-Succinyl-L-homoserine. Reaction R01777. No gene is listed for this step.
Step 5: O-Succinyl-L-homoserine => L-Cystathionine. Reaction R03260. No gene is listed for this step.
Step 6: From the product of step 3: L-Homoserine => O-Phospho-L-homoserine. ATP + L-Homoserine <=> ADP + O-Phospho-L-homoserine (R01771, EC 2.7.1.39). Catalysed by homoserine kinase: 112888700.
Step 7: O-Phospho-L-homoserine => L-Cystathionine. O-Phospho-L-homoserine + L-Cysteine <=> L-Cystathionine + Orthophosphate (R13363, EC 2.5.1.160). Catalysed by plant cystathionine gamma-synthase: 112875885, 112876249, 112876355.
Step 8: L-Cystathionine => L-Homocysteine. L-Cystathionine + H2O <=> L-Homocysteine + Ammonia + Pyruvate (R01286, EC 4.4.1.13). Catalysed by cysteine-S-conjugate beta-lyase: 112890933.
Step 9: L-Homocysteine => L-Methionine. 5-Methyltetrahydropteroyltri-L-glutamate + L-Homocysteine <=> Tetrahydropteroyltri-L-glutamate + L-Methionine (R04405, EC 2.1.1.14). Catalysed by 5-methyltetrahydropteroyltriglutamate--homocysteine methyltransferase: 112875369, 112884405.

## Ethylene biosynthesis, methionine => ethylene (module M00368, complete in this genome)
Step 1: L-Methionine => S-Adenosyl-L-methionine. Reaction R00177 (112875007, 112885019, 112893219, 112895814), as in step 1 of module M00034.
Step 2: S-Adenosyl-L-methionine => 1-Aminocyclopropane-1-carboxylate. S-Adenosyl-L-methionine <=> 1-Aminocyclopropane-1-carboxylate + 5'-Methylthioadenosine (R00179, EC 4.4.1.14). Catalysed by 1-aminocyclopropane-1-carboxylate synthase: 112876230, 112887357, 112894523; 1-aminocyclopropane-1-carboxylate synthase 1/2/6: 112901520.
Step 3: 1-Aminocyclopropane-1-carboxylate => Ethylene. 1-Aminocyclopropane-1-carboxylate + Ascorbate + Oxygen <=> Ethylene + Cyanide ion + Dehydroascorbate + CO2 + 2 H2O (R07214, EC 1.14.17.4). Catalysed by aminocyclopropanecarboxylate oxidase: 112876977, 112881839, 112883521, 112883923, 112885787, 112889898, 112895078, 112902902, 112903366.

## Cysteine biosynthesis, serine => cysteine (module M00021, complete in this genome)
Step 1: L-Serine <=> O-Acetyl-L-serine. L-Serine + Acetyl-CoA <=> O-Acetyl-L-serine + CoA (R00586, EC 2.3.1.30). Catalysed by serine O-acetyltransferase: 112875093, 112876957, 112886278, 112891479.
Step 2: O-Acetyl-L-serine + Hydrogen sulfide => L-Cysteine. O-Acetyl-L-serine + Hydrogen sulfide <=> L-Cysteine + Acetate (R00897, EC 2.5.1.47). Catalysed by cysteine synthase: 112874262, 112887293, 112888805, 112888806, 112890922, 112893686, 112900219; L-3-cyanoalanine synthase/ cysteine synthase: 112899701.

## Methionine degradation (module M00035, partly present)
Step 1: L-Methionine => S-Adenosyl-L-methionine. Reaction R00177 (112875007, 112885019, 112893219, 112895814), as in step 1 of module M00034.
Step 2: S-Adenosyl-L-methionine => S-Adenosyl-L-homocysteine. S-Adenosyl-L-methionine + DNA cytosine <=> S-Adenosyl-L-homocysteine + 5-Methylcytosine in DNA (R04858, EC 2.1.1.37). Catalysed by DNA (cytosine-5)-methyltransferase 1: 112874381, 112876329, 112880349, 112884844; DNA (cytosine-5)-methyltransferase 3: 112884974.
Step 3: S-Adenosyl-L-homocysteine => L-Homocysteine. S-Adenosyl-L-homocysteine + H2O <=> Adenosine + L-Homocysteine (R00192, EC 3.13.2.1). Catalysed by adenosylhomocysteinase: 112886817, 112896460.
Step 4: L-Serine + L-Homocysteine => L-Cystathionine. Reaction R01290. No gene is listed for this step.

## Further reactions
* L-Methionine => Methanethiol. L-Methionine + H2O <=> Methanethiol + Ammonia + 2-Oxobutanoate (R00654, EC 4.4.1.11). Catalysed by methionine-gamma-lyase: 112874211.
* L-Methionine => 4-Methylthio-2-oxobutanoic acid. L-Methionine + Indolepyruvate <=> 4-Methylthio-2-oxobutanoic acid + L-Tryptophan (R12055, EC 2.6.1.-). Catalysed by aromatic aminotransferase: 112894449.
* S-Adenosyl-L-methionine => Nicotianamine + 5'-Methylthioadenosine. 3 S-Adenosyl-L-methionine <=> 3 5'-Methylthioadenosine + Nicotianamine (R00075, EC 2.5.1.43). Catalysed by nicotianamine synthase: 112873937, 112876381, 112880351.
* 1,2-Dihydroxy-5-(methylthio)pent-1-en-3-one => 3-(Methylthio)propanoate. 1,2-Dihydroxy-5-(methylthio)pent-1-en-3-one + Oxygen <=> 3-(Methylthio)propanoate + Formate + CO (R07363, EC 1.13.11.53). Catalysed by 1,2-dihydroxy-3-keto-5-methylthiopentene dioxygenase: 112873910, 112877802, 112900549.
* L-Homocysteine => L-Methionine. S-Methyl-L-methionine + L-Homocysteine <=> 2 L-Methionine (R11063, EC 2.1.1.10). Catalysed by homocysteine S-methyltransferase: 112875927, 112884429.
* 2-Oxobutanoate <=> (S)-2-Aminobutanoate. (S)-2-Aminobutanoate + 2-Oxoglutarate <=> 2-Oxobutanoate + L-Glutamate (R10991, EC 2.6.1.42). Catalysed by branched-chain amino acid aminotransferase: 112872594, 112874239, 112878162, 112901472.
* (S)-2-Aminobutanoate => gamma-L-Glutamyl-L-2-aminobutyrate. ATP + L-Glutamate + (S)-2-Aminobutanoate <=> ADP + Orthophosphate + gamma-L-Glutamyl-L-2-aminobutyrate (R10993, EC 6.3.2.2). Catalysed by glutamate---cysteine ligase: 112886149, 112894044.
* gamma-L-Glutamyl-L-2-aminobutyrate => Ophthalmate. ATP + gamma-L-Glutamyl-L-2-aminobutyrate + Glycine <=> ADP + Orthophosphate + Ophthalmate (R10994, EC 6.3.2.3). Catalysed by glutathione synthase: 112884660, 112892591, 112903410.
* 2-Oxobutanoate <=> (S)-2-Aminobutanoate. L-Alanine + 2-Oxobutanoate <=> Pyruvate + (S)-2-Aminobutanoate (R10992, EC 2.6.1.44). Catalysed by alanine-glyoxylate transaminase / (R)-3-amino-2-methylpropionate-pyruvate transaminase: 112872622, 112877983, 112884662.
* L-Cysteine <=> Pyruvate. L-Cysteine + H2O <=> Hydrogen sulfide + Pyruvate + Ammonia (R00782, EC 4.4.1.13, 4.4.1.28). Catalysed by cysteine-S-conjugate beta-lyase: 112890933; L-cysteine desulfhydrase: 112893430, 112894567.
* 3-Sulfino-L-alanine => 3-Sulfinylpyruvate. 3-Sulfino-L-alanine + 2-Oxoglutarate <=> 3-Sulfinylpyruvate + L-Glutamate (R02619, EC 2.6.1.1). Catalysed by aspartate aminotransferase, chloroplastic: 112879399; aspartate aminotransferase, cytoplasmic: 112893070; aspartate aminotransferase, mitochondrial: 112881683.
* Mercaptopyruvate => 3-Mercaptolactate. 3-Mercaptolactate + NAD+ <=> Mercaptopyruvate + NADH + H+ (R03104, EC 1.1.1.27). Catalysed by L-lactate dehydrogenase: 112873575, 112886447, 112898417.
* Mercaptopyruvate => Pyruvate. Mercaptopyruvate + Thioredoxin <=> Hydrogen sulfide + Pyruvate + Thioredoxin disulfide (R03105, EC 2.8.1.2). Catalysed by thiosulfate/3-mercaptopyruvate sulfurtransferase: 112886362, 112900030.
* L-Cysteine <=> Mercaptopyruvate. L-Cysteine + 2-Oxoglutarate <=> Mercaptopyruvate + Glutamate (R00896, EC 2.6.1.1). Catalysed by aspartate aminotransferase, chloroplastic: 112879399; aspartate aminotransferase, cytoplasmic: 112893070; aspartate aminotransferase, mitochondrial: 112881683.
* L-Cysteate <=> 3-Sulfopyruvate. L-Cysteate + 2-Oxoglutarate <=> 3-Sulfopyruvate + L-Glutamate (R02433, EC 2.6.1.1). Catalysed by aspartate aminotransferase, chloroplastic: 112879399; aspartate aminotransferase, cytoplasmic: 112893070; aspartate aminotransferase, mitochondrial: 112881683.
* D-Cysteine => Pyruvate. D-Cysteine + H2O <=> Hydrogen sulfide + Ammonia + Pyruvate (R01874, EC 4.4.1.15). Catalysed by D-cysteine desulfhydrase: 112880788, 112892640, 112898965.
* L-Cystine => Thiocysteine. L-Cystine + H2O <=> Pyruvate + Ammonia + Thiocysteine (R02408, EC 4.4.1.13). Catalysed by cysteine-S-conjugate beta-lyase: 112890933.
* O-Phospho-L-serine <=> 3-Phosphonooxypyruvate. O-Phospho-L-serine + 2-Oxoglutarate <=> 3-Phosphonooxypyruvate + L-Glutamate (R04173, EC 2.6.1.52). Catalysed by phosphoserine aminotransferase: 112877325.
* 3-Phosphonooxypyruvate <=> 3-Phospho-D-glycerate. 3-Phospho-D-glycerate + NAD+ <=> 3-Phosphonooxypyruvate + NADH + H+ (R01513, EC 1.1.1.95). Catalysed by D-3-phosphoglycerate dehydrogenase / 2-oxoglutarate reductase: 112890779, 112897262, 112899407.
* O-Phospho-L-serine => L-Cysteine. O-Phospho-L-serine + Hydrogen sulfide <=> L-Cysteine + Orthophosphate (R07274, EC 2.5.1.47). Catalysed by cysteine synthase: 112874262, 112887293, 112888805, 112888806, 112890922, 112893686, 112900219.
* O-Acetyl-L-serine => S-Sulfo-L-cysteine. O-Acetyl-L-serine + Thiosulfate <=> S-Sulfo-L-cysteine + Acetate (R03132, EC 2.5.1.144). Catalysed by S-sulfo-L-cysteine synthase (O-acetyl-L-serine-dependent): 112892986.
* (2R)-3-Sulfolactate <=> 3-Sulfopyruvate. (2R)-3-Sulfolactate + NAD+ <=> 3-Sulfopyruvate + NADH + H+ (R07136, EC 1.1.1.37). Catalysed by malate dehydrogenase: 112875553, 112900134; malate dehydrogenase: 112876042, 112879442, 112883982, 112886032, 112886445, 112897230.

## Modules complete in this genome
* Cysteine biosynthesis, serine => cysteine (M00021)
* Ethylene biosynthesis, methionine => ethylene (M00368)
* Methionine salvage pathway (M00034)
* Methionine biosynthesis, aspartate => homoserine => methionine (M00017)
